Organism: Chitinophaga polysaccharea. Proteins placed by automatic annotation (unreviewed entries).

Sub-pathway: FMN from riboflavin (ATP route)
Step 1 of 1: riboflavin kinase (EC 2.7.1.26); FAD synthase (EC 2.7.7.2). Genes: FHW36_10761 (A0A561PGA2)
  riboflavin + ATP = FMN + ADP + H(+) [RHEA:14357]
  FMN + ATP + H(+) = FAD + diphosphate [RHEA:17237]

Pathway: FMN biosynthesis (cofactor biosynthesis) in Chitinophaga polysaccharea.
